One subsystem of AGORA2 Helicobacter canadensis MIT 98 5491, a genome-scale metabolic model of Helicobacter canadensis MIT 98 5491, version 2.01: 7 reactions and 6 genes.
Reactions are grouped by the subsystem they have in other AGORA2 strains.

1. Ferrochelatase, Cytosol
   Fe2+ + Protoporphyrin => 2 H+ + Protoheme  (cytoplasm)
   Genes: 537970.15.peg.547

2. glutamate-1-semialdehyde aminotransferase, EC 5.4.3.8
   L-Glutamate 1-semialdehyde <=> 5-Amino-4-oxopentanoate  (cytoplasm)
   Genes: 537970.15.peg.1195

3. Porphobilinogen Synthase, EC 4.2.1.24
   2 5-Amino-4-oxopentanoate => 2 H2O + H+ + Porphobilinogen  (cytoplasm)
   Genes: 537970.15.peg.1514

4. Hydroxymethylbilane Synthase, EC 2.5.1.61, 4.3.1.8
   H2O + 4 Porphobilinogen => Hydroxymethylbilane + 4 Ammonium  (cytoplasm)
   Genes: 537970.15.peg.1426

5. Uroporphyrinogen-Iii Synthase, EC 4.2.1.75
   Hydroxymethylbilane => H2O + Uroporphyrinogen III  (cytoplasm)
   Genes: 537970.15.peg.1049

6. Uroporphyrinogen Decarboxylase (Uroporphyrinogen Iii), EC 4.1.1.37
   4 H+ + Uroporphyrinogen III => 4 CO2 + Coproporphyrinogen III  (cytoplasm)
   Genes: 537970.15.peg.1094

7. uroporphyrinogen decarboxylase (uroporphyrinogen I), EC 4.1.1.37
   UroporphyrinogenI + 4 H+ => 4 CO2 + Coproporphyrinogen I  (cytoplasm)
   Genes: 537970.15.peg.1094

Subsystem: Heme synthesis